A KEGG organism pathway
Organism: Cornus florida (flowering dogwood) (Eukaryotes > Plants > Eudicots > Dogwood family)
The steps and any description are KEGG's general ones. This genome's genes are matched to them by orthology.
Only part of this genome's gene assignments is listed here.

Reactions
  Pantetheine 4'-phosphate <=> Dephospho-CoA. ATP + Pantetheine 4'-phosphate <=> Diphosphate + Dephospho-CoA (R03035, EC 2.7.7.3). Catalysed by pantetheine-phosphate adenylyltransferase: 132281130.
  Spermine => 3-Aminopropanal. Spermine + Oxygen + H2O <=> Spermidine + 3-Aminopropanal + Hydrogen peroxide (R09076, EC 1.5.3.17). Catalysed by polyamine oxidase: 132311144.
  Pyruvate => (S)-2-Acetolactate. (S)-2-Acetolactate + CO2 <=> 2 Pyruvate (R00226, EC 2.2.1.6). Catalysed by acetolactate synthase I/II/III large subunit: 132287118, 132311285.
  5,6-Dihydrouracil <=> Uracil. 5,6-Dihydrouracil + NADP+ <=> Uracil + NADPH + H+ (R00978, EC 1.3.1.2). Catalysed by dihydropyrimidine dehydrogenase (NADP+): 132282351.
  3-Ureidopropionate => beta-Alanine. 3-Ureidopropionate + H2O <=> beta-Alanine + CO2 + Ammonia (R00905, EC 3.5.1.6). Catalysed by beta-ureidopropionase: 132294226.

This pathway is Pantothenate and CoA biosynthesis - Cornus florida (flowering dogwood).
KEGG pathway cflo00770
Class: Metabolism > Metabolism of cofactors and vitamins
